EMBL GEMs Mycoplasma anseris ATCC 49234: Folate Metabolism
Organism: Mycoplasma anseris ATCC 49234
9 reactions and 3 genes.
The model file names no subsystems; reactions are grouped by the subsystem or pathway that their identifiers have in BiGG, VMH, KEGG or MetaCyc, so a group may be only a fragment of its pathway.

1. Folate reductase (FOLR2), EC 1.5.1.3
   NADPH + Folate → 7,8-Dihydrofolate + NADP+  (cytosol)

2. Glycolaldehyde dehydrogenase (GCALDD), EC 1.2.1.21
   Glycolaldehyde + H2O + NAD+ → Glycolate + 2 H+ + NADH  (cytosol)
   Genes: WP_033178664.1

3. Methylenetetrahydrofolate dehydrogenase (NADP) (MTHFD), EC 1.5.1.5
   5,10-Methylenetetrahydrofolate + NADP+ ⇌ 5,10-Methenyltetrahydrofolate + NADPH  (cytosol)
   Genes: WP_033178844.1

4. Methenyltetrahydrofolate cyclohydrolase (MTHFC), EC 3.5.4.9
   H2O + 5,10-Methenyltetrahydrofolate ⇌ 10-Formyltetrahydrofolate + H+  (cytosol)
   Genes: WP_033178844.1

5. Formyltetrahydrofolate deformylase (FTHFD), EC 3.5.1.10
   10-Formyltetrahydrofolate + H2O → Formate + H+ + 5,6,7,8-Tetrahydrofolate  (cytosol)

6. Formate-tetrahydrofolate ligase (FTHFLi), EC 6.3.4.3
   ATP + Formate + 5,6,7,8-Tetrahydrofolate → 10-Formyltetrahydrofolate + ADP + Phosphate  (cytosol)
   Genes: WP_033178844.1

7. Tetrahydrofolate aminomethyltransferase (THFAT), EC 2.1.2.10
   H2O + 5,10-Methenyltetrahydrofolate → 5-Formyltetrahydrofolate + H+  (cytosol)
   Genes: WP_033178477.1

8. Aminomethyltransferase (FOMETRi), EC 2.1.2.10
   5-Formyltetrahydrofolate + H+ → H2O + 5,10-Methenyltetrahydrofolate  (cytosol)

9. Methylenetetrahydrofolate dehydrogenase  NAD (MTHFD2i), EC 1.5.1.15
   5,10-Methylenetetrahydrofolate + NAD+ → 5,10-Methenyltetrahydrofolate + NADH  (cytosol)

Genes: WP_033178844.1, WP_033178664.1, WP_033178477.1